Phytohormone action > abscisic acid > biosynthesis > neoxanthin cleavage protein
Saccharum spontaneum, MapMan bin assignment (PLAZA 5.0)

Identifier: 11.1.1.4
Parent bin: Phytohormone action > abscisic acid > biosynthesis

Genes assigned to this bin (7):
Sspon.02G0051940-1C, Sspon.01G0024170-2D, Sspon.02G0051940-2D, Sspon.01G0024170-1A, Sspon.02G0045350-1B, Sspon.01G0024170-1P, Sspon.02G0045350-1P
